Pyrimidine degradation in Segatella copri DSM 18205

Genome GCF_020735445.1 (Bacteroidota); 6 of 7 orthologous groups present.

- PncA, Ureidoacrylate amidohydrolase (COG1335; EC 3.5.1.110): LK433_RS13995 (WP_006847929.1, 219 aa)
  (1) (Z)-3-ureidoacrylate + H2O + H(+) = (Z)-3-aminoacrylate + NH4(+) + CO2. (2) (Z)-2-methylureidoacrylate + H2O + H(+) = (Z)-2-methylaminoacrylate + NH4(+) + CO2
- RidA, Enamine deaminase RidA (COG0251; EC 3.5.99.10): LK433_RS00860 (WP_006847560.1, 355 aa), LK433_RS03170 (WP_006848032.1, 124 aa)
  (1) 2-iminobutanoate + H2O = 2-oxobutanoate + NH4(+). (2) 2-iminopropanoate + H2O = pyruvate + NH4(+)
- NfnB, Malonic semialdehyde reductase (COG0778; EC 1.1.1.298): LK433_RS00640 (WP_153085988.1, 174 aa), LK433_RS03915 (WP_006848451.1, 129 aa), LK433_RS07335 (WP_006847456.1, 173 aa), LK433_RS13110 (WP_006847831.1, 245 aa), LK433_RS14850 (WP_153134079.1, 231 aa)
  3-hydroxypropanoate + NADP(+) = 3-oxopropanoate + NADPH + H(+)
- YdfG, 3-hydroxy acid dehydrogenase (COG4221; 1.1.1.298;EC 1.1.1.381): LK433_RS06610 (WP_006847280.1, 251 aa)
  3-hydroxypropanoate + NADP(+) = 3-oxopropanoate + NADPH + H(+); L-allo-threonine + NADP(+) = aminoacetone + CO2 + NADPH
- RutF, NADH-flavin reductase (COG1853; EC 1.5.1.42): LK433_RS01800 (WP_006849242.1, 168 aa), LK433_RS07990 (WP_006849340.1, 188 aa)
  FMNH2 + NAD(+) = FMN + NADH + 2 H(+)
- UraA, Xanthine/uracil permease (COG2233): LK433_RS01465 (WP_040553121.1, 435 aa)
Not found in this genome: SsuD (COG2141)
